Organism: Allium sativum
Source: MapMan bin assignment (PLAZA 5.0)

Genes assigned to this bin (2):
- Asa7G02157
- Asa7G01822

MapMan bin: Coenzyme metabolism > iron-sulfur cluster assembly machinery > cytosolic CIA system > assembly phase > scaffold protein (NBP35)
Identifier: 7.11.3.1.2
Parent bin: Coenzyme metabolism > iron-sulfur cluster assembly machinery > cytosolic CIA system > assembly phase
